MapMan bin: Cellular respiration > pyruvate oxidation > mitochondrial pyruvate dehydrogenase complex > component E2
Species: Cucumis sativus
Database: MapMan bin assignment (MapMan store resource 536)
Identifier: 2.2.1.2
Parent bin: Cellular respiration > pyruvate oxidation > mitochondrial pyruvate dehydrogenase complex

Genes assigned to this bin (2):
- csav3_2g032870
- csav3_3g043710
